Pathway: Acarbose and validamycin biosynthesis - Flavobacterium anhuiense
KEGG pathway fjg00525
Organism: Flavobacterium anhuiense (Prokaryotes > Bacteria > Bacteroidota > Flavobacterium)
Genes are placed on KEGG's reference pathway by orthology. The organism may not use every step.
Class: Metabolism > Biosynthesis of other secondary metabolites

Reactions
- D-Glucose 1-phosphate => dTDP-glucose. dTTP + D-Glucose 1-phosphate <=> Diphosphate + dTDP-glucose (R02328, EC 2.7.7.24). Catalysed by glucose-1-phosphate thymidylyltransferase: glgC_1 (BB050_00257), glmU_1 (BB050_01545), rmlA1 (BB050_02188).
- dTDP-glucose => dTDP-4-oxo-6-deoxy-D-glucose. dTDP-glucose <=> dTDP-4-oxo-6-deoxy-D-glucose + H2O (R06513, EC 4.2.1.46). Catalysed by dTDP-glucose 4,6-dehydratase: BB050_01573, rfbB (BB050_02163).

Compounds on the reference map, across all species
D-Glucose 1-phosphate; dTDP-glucose; dTDP-4-amino-4,6-dideoxy-D-glucose; Acarbose; dTDP-4-oxo-6-deoxy-D-glucose; Validamycin A; 2-epi-5-epi-Valiolone; 2-epi-5-epi-Valiolone 7-phosphate; 5-epi-Valiolone 7-phosphate; 5-epi-Valiolone; 2-Keto-5-epi-valiolone; Valienone; Valienone 7-phosphate; Salbostatin; Cetoniacytone A; Validoxylamine A; alpha-D-Sedoheptulopyranose 7-phosphate; Acarbose 7IV-phosphate; 5-epi-Valiolol 7-phosphate; 1-epi-Valienol 7-phosphate; 1,7-Diphospho-1-epi-valienol; NDP-1-epi-valienol 7-phosphate; dTDP-acarviose-7-phosphate; 1-epi-Valienol 1-phosphate; NDP-1-epi-valienol; Salbostatin 6'-phosphate; Validamine 7-phosphate; Validone 7-phosphate; Validoxylamine A 7'-phosphate; 2-Amino-5-epi-valiolone; 2-Aminovalienone; Cetoniacytone B; Validamycin B; Valienol 1-phosphate; GDP-valienol; Valienol 7-phosphate

Related pathways
- Pentose phosphate pathway; Amino sugar and nucleotide sugar metabolism
